Organism: Chlamydomonas reinhardtii
Source: MapMan bin assignment (PLAZA 5.0)

Genes assigned to this bin (1):
- CHLRE_12g545101v5 (uncharacterized protein)

MapMan bin: Nucleotide metabolism > purines > catabolism > xanthine dehydrogenase (XDH)
Identifier: 6.1.5.4
Parent bin: Nucleotide metabolism > purines > catabolism
